IMP biosynthesis via de novo pathway in Sphaerotilus hippei

Class: Purine metabolism. Proteins placed by automatic annotation (unreviewed entries).

Sub-pathway: IMP from 5-formamido-1-(5-phospho-D-ribosyl)imidazole-4-carboxamide
Step 1 of 1: IMP cyclohydrolase (EC 3.5.4.10); phosphoribosylaminoimidazolecarboxamide formyltransferase (EC 2.1.2.3). Genes: purH (C7444_10546, A0A318H2D5)
  IMP + H2O = 5-formamido-1-(5-phospho-D-ribosyl)imidazole-4-carboxamide [RHEA:18445]
  (6R)-10-formyltetrahydrofolate + 5-amino-1-(5-phospho-beta-D-ribosyl)imidazole-4-carboxamide = 5-formamido-1-(5-phospho-D-ribosyl)imidazole-4-carboxamide + (6S)-5,6,7,8-tetrahydrofolate [RHEA:22192]

Sub-pathway: N(1)-(5-phospho-D-ribosyl)glycinamide from 5-phospho-alpha-D-ribose 1-diphosphate
Step 1 of 2: amidophosphoribosyltransferase (EC 2.4.2.14). Genes: purF (C7444_102250, A0A318H5N3)
  5-phospho-beta-D-ribosylamine + L-glutamate + diphosphate = 5-phospho-alpha-D-ribose 1-diphosphate + L-glutamine + H2O [RHEA:14905]
Step 2 of 2: phosphoribosylamine--glycine ligase (EC 6.3.4.13). Genes: purD (C7444_11296, A0A318GY47)
  5-phospho-beta-D-ribosylamine + glycine + ATP = N(1)-(5-phospho-beta-D-ribosyl)glycinamide + ADP + phosphate + H(+) [RHEA:17453]

Sub-pathway: N(2)-formyl-N(1)-(5-phospho-D-ribosyl)glycinamide from N(1)-(5-phospho-D-ribosyl)glycinamide (10-formyl THF route)
Step 1 of 1: phosphoribosylglycinamide formyltransferase 1 (EC 2.1.2.2). Genes: purN (C7444_10645, A0A318H8Y7)
  N(1)-(5-phospho-beta-D-ribosyl)glycinamide + (6R)-10-formyltetrahydrofolate = N(2)-formyl-N(1)-(5-phospho-beta-D-ribosyl)glycinamide + (6S)-5,6,7,8-tetrahydrofolate + H(+) [RHEA:15053]

Sub-pathway: N(2)-formyl-N(1)-(5-phospho-D-ribosyl)glycinamide from N(1)-(5-phospho-D-ribosyl)glycinamide (formate route)
Step 1 of 1: phosphoribosylglycinamide formyltransferase 2 (EC 6.3.1.21). Genes: purT (C7444_111105, A0A318GYS3)
  N(1)-(5-phospho-beta-D-ribosyl)glycinamide + formate + ATP = N(2)-formyl-N(1)-(5-phospho-beta-D-ribosyl)glycinamide + ADP + phosphate + H(+) [RHEA:24829]

Sub-pathway: 5-amino-1-(5-phospho-D-ribosyl)imidazole from N(2)-formyl-N(1)-(5-phospho-D-ribosyl)glycinamide
Step 1 of 2: phosphoribosylformylglycinamidine synthase (EC 6.3.5.3). Genes: purL (C7444_110114, A0A318GYQ4)
  N(2)-formyl-N(1)-(5-phospho-beta-D-ribosyl)glycinamide + L-glutamine + ATP + H2O = 2-formamido-N(1)-(5-O-phospho-beta-D-ribosyl)acetamidine + L-glutamate + ADP + phosphate + H(+) [RHEA:17129]
Step 2 of 2: phosphoribosylformylglycinamidine cyclo-ligase (EC 6.3.3.1). Genes: C7444_10361 (A0A318H3E9)
  2-formamido-N(1)-(5-O-phospho-beta-D-ribosyl)acetamidine + ATP = 5-amino-1-(5-phospho-beta-D-ribosyl)imidazole + ADP + phosphate + H(+) [RHEA:23032]

Sub-pathway: 5-amino-1-(5-phospho-D-ribosyl)imidazole-4-carboxylate from 5-amino-1-(5-phospho-D-ribosyl)imidazole (N5-CAIR route)
Step 1 of 2: 5-(carboxyamino)imidazole ribonucleotide synthase (EC 6.3.4.18). Genes: purK (C7444_108138, A0A318H119)
  5-amino-1-(5-phospho-beta-D-ribosyl)imidazole + hydrogencarbonate + ATP = 5-carboxyamino-1-(5-phospho-D-ribosyl)imidazole + ADP + phosphate + 2 H(+) [RHEA:19317]
Step 2 of 2: 5-(carboxyamino)imidazole ribonucleotide mutase (EC 5.4.99.18). Genes: purE (C7444_108139, A0A318H430)
  5-carboxyamino-1-(5-phospho-D-ribosyl)imidazole + H(+) = 5-amino-1-(5-phospho-D-ribosyl)imidazole-4-carboxylate [RHEA:13193]

Sub-pathway: 5-amino-1-(5-phospho-D-ribosyl)imidazole-4-carboxamide from 5-amino-1-(5-phospho-D-ribosyl)imidazole-4-carboxylate
Step 1 of 2: phosphoribosylaminoimidazolesuccinocarboxamide synthase (EC 6.3.2.6). Genes: purC (C7444_108142, A0A318GZR9)
  5-amino-1-(5-phospho-D-ribosyl)imidazole-4-carboxylate + L-aspartate + ATP = (2S)-2-[5-amino-1-(5-phospho-beta-D-ribosyl)imidazole-4-carboxamido]succinate + ADP + phosphate + 2 H(+) [RHEA:22628]
Step 2 of 2: adenylosuccinate lyase (EC 4.3.2.2). Genes: C7444_11795 (A0A318GWJ6)
  N(6)-(1,2-dicarboxyethyl)-AMP = fumarate + AMP [RHEA:16853]
  (2S)-2-[5-amino-1-(5-phospho-beta-D-ribosyl)imidazole-4-carboxamido]succinate = 5-amino-1-(5-phospho-beta-D-ribosyl)imidazole-4-carboxamide + fumarate [RHEA:23920]

Sub-pathway: formate from 10-formyl-5,6,7,8-tetrahydrofolate
Step 1 of 1: formyltetrahydrofolate deformylase (EC 3.5.1.10). Genes: purU (C7444_10663, A0A318H0V0), purU (C7444_101159, A0A318HDM1)
  (6R)-10-formyltetrahydrofolate + H2O = (6S)-5,6,7,8-tetrahydrofolate + formate + H(+) [RHEA:19833]
